Organism: Cardamine hirsuta
Source: MapMan bin assignment (PLAZA 5.0)

Genes assigned to this bin (1):
- CARHR028280

MapMan bin: Vesicle trafficking > post-Golgi trafficking > target membrane fusion > membrane fusion complexes > Qc-type SNARE components > SFT12-group component
Identifier: 22.3.5.1.4.5
Parent bin: Vesicle trafficking > post-Golgi trafficking > target membrane fusion > membrane fusion complexes > Qc-type SNARE components
